L-methionine biosynthesis via salvage pathway in Oceanobacillus halophilus

Class: Amino-acid biosynthesis. Proteins placed by automatic annotation (unreviewed entries).

Sub-pathway: S-methyl-5-thio-alpha-D-ribose 1-phosphate from S-methyl-5'-thioadenosine (hydrolase route)
Step 1 of 2: adenosylhomocysteine nucleosidase (EC 3.2.2.9); methylthioadenosine nucleosidase (EC 3.2.2.16). Genes: mtnN (D8M06_03435, A0A495ADI3)
  S-methyl-5'-thioadenosine + H2O = 5-(methylsulfanyl)-D-ribose + adenine [RHEA:13617]
  S-adenosyl-L-homocysteine + H2O = S-(5-deoxy-D-ribos-5-yl)-L-homocysteine + adenine [RHEA:17805]
  5'-deoxyadenosine + H2O = 5-deoxy-D-ribose + adenine [RHEA:29859]
